Gut microbiome atlas model msp_1373: Reactions with no subsystem (part 2 of 2)
Organism: unclassified Clostridiales 2 (metagenomic species pangenome msp_1373)
349 reactions.

reaction | equation | compartment | EC | gene rule | PMID
rxn06889 | cis-3-Chloro-2-propene-1-ol => 2 H+ + cis-3-Chloroallyl aldehyde | cytosol | 1.1.1.1 | - | -
rxn06947: Formyl-L-methionyl peptide amidohydrolase | H2O + Formyl-L-methionyl peptide <=> Formate + H+ + Methionyl peptide | cytosol | 3.5.1.88 | - | -
rxn06958: rubredoxin:superoxide oxidoreductase | 2 H+ + O2- + Reduced rubredoxin <=> H2O2 + Oxidized rubredoxin | cytosol | 1.15.1.2 | - | -
rxn07846 | 2 GTP <=> 2 PPi + cdiGMP | cytosol | 4.6.1.- | - | -
rxn07987: 3-oxoacyl-[acyl-carrier-protein] reductase (n-C12:1) | NADPH + H+ + 3-oxo-cis-dodec-5-enoyl-[acyl-carrier protein] => NADP + (R)-3-hydroxy-cis-dodec-5-enoyl-[acyl-carrier protein] | cytosol | 1.1.1.100 | - | -
rxn07989: 3-oxoacyl-[acyl-carrier-protein] reductase (n-C14:1) | NADPH + H+ + 3-oxo-cis-myristol-7-eoyl-[acyl-carrier protein] => NADP + (R)-3-hydroxy-cis-myristol-7-eoyl-[acyl-carrier protein] | cytosol | 1.1.1.100 | - | -
rxn07991: 3-oxoacyl-[acyl-carrier-protein] reductase (n-C16:1) | NADPH + H+ + 3-oxo-cis-palm-9-eoyl-[acyl-carrier protein] => NADP + (R)-3-hydroxy-cis-palm-9-eoyl-[acyl-carrier protein] | cytosol | 1.1.1.100 | - | -
rxn07992: 3-oxoacyl-[acyl-carrier-protein] reductase (n-C18:0) | NADPH + H+ + 3-Oxooctadecanoyl-[acyl-carrier protein] => NADP + R-3-Hydroxyoctadecanoyl-acyl-carrierprotein- | cytosol | 1.1.1.100 | - | -
rxn07993: 3-oxoacyl-[acyl-carrier-protein] reductase (n-C18:1) | NADPH + H+ + 3-oxo-cis-vacc-11-enoyl-[acyl-carrier protein] => NADP + (R)-3-hydroxy-cis-vacc-11-enoyl-[acyl-carrier protein] | cytosol | 1.1.1.100 | - | -
rxn07994: 3-oxoacyl-[acyl-carrier-protein] reductase (n-C4:0) | NADPH + H+ + Acetoacetyl-ACP => NADP + (R)-3-Hydroxyacyl-[acyl-carrier protein] | cytosol | 1.1.1.100 | - | -
rxn08294: diacylglycerol kinase (n-C12:0) | ATP + 1,2-Diacyl-sn-glycerol didodecanoyl => ADP + 1,2-didodecanoyl-sn-glycerol 3-phosphate | cytosol | 2.7.1.107 | - | -
rxn09123: Phospholipase A1 (phosphatidate, n-C12:0) (periplasm) | H2O + 1,2-didodecanoyl-sn-glycerol 3-phosphate => H+ + ddca + 2-dodecanoyl-sn-glycerol 3-phosphate | cytosol | 3.1.1.32 | - | -
rxn08449: fatty-acid-CoA ligase (dodecanoate transport via vectoral Co-A coupling) | ATP + CoA + H+ + ddca => PPi + AMP + Lauroyl-CoA | cytosol | 6.2.1.3 | - | -
rxn09144: Phospholipase A2 (phosphatidate, n-C12:0) (periplasm) | H2O + 1,2-didodecanoyl-sn-glycerol 3-phosphate => H+ + ddca + 1-dodecanoyl-sn-glycerol 3-phosphate | cytosol | 3.1.1.4 | - | -
rxn08083: 1-tetradecanoyl-sn-glycerol 3-phosphate O-acyltransferase (n-C12:0) | Dodecanoyl-ACP + 1-dodecanoyl-sn-glycerol 3-phosphate => ACP + 1,2-didodecanoyl-sn-glycerol 3-phosphate | cytosol | 2.3.1.51 | - | -
rxn08085: 1-tetradec-7-enoyl-sn-glycerol 3-phosphate O-acyltransferase (n-C14:1) | Tetradecenoyl-ACP + 1-tetradec-7-enoyl-sn-glycerol 3-phosphate <=> ACP + 1,2-ditetradec-7-enoyl-sn-glycerol 3-phosphate | cytosol | 2.3.1.51 | - | -
rxn08089: 1-octadec-7-enoyl-sn-glycerol 3-phosphate O-acyltransferase (n-C18:1) | Octadecenoyl-ACP + 1-octadec-11-enoyl-sn-glycerol 3-phosphate <=> ACP + 1,2-dioctadec-11-enoyl-sn-glycerol 3-phosphate | cytosol | 2.3.1.51 | - | -
rxn08548: glycerol-3-phosphate acyltransferase (C14:1) | Glycerol-3-phosphate + Tetradecenoyl-ACP <=> ACP + 1-tetradec-7-enoyl-sn-glycerol 3-phosphate | cytosol | 2.3.1.15 | - | -
rxn08552: glycerol-3-phosphate acyltransferase (C18:1) | Glycerol-3-phosphate + Octadecenoyl-ACP <=> ACP + 1-octadec-11-enoyl-sn-glycerol 3-phosphate | cytosol | 2.3.1.15 | - | -
rxn09129: Phospholipase A1 (phosphatidate, n-C18:1) (periplasm) | H2O + 1,2-dioctadec-11-enoyl-sn-glycerol 3-phosphate => H+ + octadecenoate + 2-octadec-11-enoyl-sn-glycerol 3-phosphate | cytosol | 3.1.1.32 | - | -
rxn08455: fatty-acid-CoA ligase (octadecenoate transport via vectoral Co-A coupling) | ATP + CoA + H+ + octadecenoate => PPi + AMP + Octadecenoyl-CoA | cytosol | 6.2.1.3 | - | -
rxn09150: Phospholipase A2 (phosphatidate, n-C18:1) (periplasm) | H2O + 1,2-dioctadec-11-enoyl-sn-glycerol 3-phosphate => H+ + octadecenoate + 1-octadec-11-enoyl-sn-glycerol 3-phosphate | cytosol | 3.1.1.4 | - | -
rxn09125: Phospholipase A1 (phosphatidate, n-C14:1) (periplasm) | H2O + 1,2-ditetradec-7-enoyl-sn-glycerol 3-phosphate => H+ + tetradecenoate + 2-tetradec-7-enoyl-sn-glycerol 3-phosphate | cytosol | 3.1.1.32 | - | -
rxn08451: fatty-acid-CoA ligase (tetradecenoate transport via vectoral Co-A coupling) | ATP + CoA + H+ + tetradecenoate => PPi + AMP + Tetradecenoyl-CoA | cytosol | 6.2.1.3 | - | -
rxn09146: Phospholipase A2 (phosphatidate, n-C14:1) (periplasm) | H2O + 1,2-ditetradec-7-enoyl-sn-glycerol 3-phosphate => H+ + tetradecenoate + 1-tetradec-7-enoyl-sn-glycerol 3-phosphate | cytosol | 3.1.1.4 | - | -
rxn08295: diacylglycerol kinase (n-C14:0) | ATP + 1,2-Diacyl-sn-glycerol ditetradecanoyl => ADP + 1,2-ditetradecanoyl-sn-glycerol 3-phosphate | cytosol | 2.7.1.107 | - | -
rxn09124: Phospholipase A1 (phosphatidate, n-C14:0) (periplasm) | H2O + 1,2-ditetradecanoyl-sn-glycerol 3-phosphate => H+ + Myristic acid + 2-tetradecanoyl-sn-glycerol 3-phosphate | cytosol | 3.1.1.32 | - | -
rxn09145: Phospholipase A2 (phosphatidate, n-C14:0) (periplasm) | H2O + 1,2-ditetradecanoyl-sn-glycerol 3-phosphate => H+ + Myristic acid + 1-tetradecanoyl-sn-glycerol 3-phosphate | cytosol | 3.1.1.4 | - | -
rxn08084: 1-tetradecanoyl-sn-glycerol 3-phosphate O-acyltransferase (n-C14:0) | Myristoyl-ACP + 1-tetradecanoyl-sn-glycerol 3-phosphate => ACP + 1,2-ditetradecanoyl-sn-glycerol 3-phosphate | cytosol | 2.3.1.51 | - | -
rxn10212: myristoyl-1-acylglycerol-3-phosphate O-acyltransferase | Myristoyl-CoA + 1-tetradecanoyl-sn-glycerol 3-phosphate => CoA + 1,2-ditetradecanoyl-sn-glycerol 3-phosphate | cytosol | 2.3.1.51 | - | -
rxn08296: diacylglycerol kinase (n-C14:1) | ATP + 1,2-Diacyl-sn-glycerol ditetradec-7-enoyl => ADP + 1,2-ditetradec-7-enoyl-sn-glycerol 3-phosphate | cytosol | 2.7.1.107 | - | -
rxn08297: diacylglycerol kinase (n-C16:0) | ATP + 1,2-Diacyl-sn-glycerol dihexadecanoyl => ADP + 1,2-dihexadecanoyl-sn-glycerol 3-phosphate | cytosol | 2.7.1.107 | - | -
rxn09126: Phospholipase A1 (phosphatidate, n-C16:0) (periplasm) | H2O + 1,2-dihexadecanoyl-sn-glycerol 3-phosphate => H+ + Palmitate + 2-hexadecanoyl-sn-glycerol 3-phosphate | cytosol | 3.1.1.32 | - | -
rxn09147: Phospholipase A2 (phosphatidate, n-C16:0) (periplasm) | H2O + 1,2-dihexadecanoyl-sn-glycerol 3-phosphate => H+ + Palmitate + 1-hexadecanoyl-sn-glycerol 3-phosphate | cytosol | 3.1.1.4 | - | -
rxn08086: 1-hexadecanoyl-sn-glycerol 3-phosphate O-acyltransferase (n-C16:0) | Palmitoyl-ACP + 1-hexadecanoyl-sn-glycerol 3-phosphate => ACP + 1,2-dihexadecanoyl-sn-glycerol 3-phosphate | cytosol | 2.3.1.51 | - | -
rxn10211: palmitoyl-1-acylglycerol-3-phosphate O-acyltransferase | Palmitoyl-CoA + 1-hexadecanoyl-sn-glycerol 3-phosphate => CoA + 1,2-dihexadecanoyl-sn-glycerol 3-phosphate | cytosol | 2.3.1.51 | - | -
rxn08298: diacylglycerol kinase (n-C16:1) | ATP + 1,2-Diacyl-sn-glycerol dihexadec-9-enoyl => ADP + 1,2-dihexadec-9-enoyl-sn-glycerol 3-phosphate | cytosol | 2.7.1.107 | - | -
rxn09127: Phospholipase A1 (phosphatidate, n-C16:1) (periplasm) | H2O + 1,2-dihexadec-9-enoyl-sn-glycerol 3-phosphate => H+ + hexadecenoate + 2-hexadec-9-enoyl-sn-glycerol 3-phosphate | cytosol | 3.1.1.32 | - | -
rxn08453: fatty-acid-CoA ligase (hexadecenoate transport via vectoral Co-A coupling) | ATP + CoA + H+ + hexadecenoate => PPi + AMP + Hexadecenoyl-CoA | cytosol | 6.2.1.3 | - | -
rxn09148: Phospholipase A2 (phosphatidate, n-C16:1) (periplasm) | H2O + 1,2-dihexadec-9-enoyl-sn-glycerol 3-phosphate => H+ + hexadecenoate + 1-hexadec-9-enoyl-sn-glycerol 3-phosphate | cytosol | 3.1.1.4 | - | -
rxn08087: 1-hexadec-7-enoyl-sn-glycerol 3-phosphate O-acyltransferase (n-C16:1) | Hexadecenoyl-ACP + 1-hexadec-9-enoyl-sn-glycerol 3-phosphate => ACP + 1,2-dihexadec-9-enoyl-sn-glycerol 3-phosphate | cytosol | 2.3.1.51 | - | -
rxn08299: diacylglycerol kinase (n-C18:0) | ATP + 1,2-Diacyl-sn-glycerol dioctadecanoyl => ADP + 1,2-dioctadecanoyl-sn-glycerol 3-phosphate | cytosol | 2.7.1.107 | - | -
rxn09128: Phospholipase A1 (phosphatidate, n-C18:0) (periplasm) | H2O + 1,2-dioctadecanoyl-sn-glycerol 3-phosphate => H+ + ocdca + 2-octadecanoyl-sn-glycerol 3-phosphate | cytosol | 3.1.1.32 | - | -
rxn08454: fatty-acid-CoA ligase (octadecanoate transport via vectoral Co-A coupling) | ATP + CoA + H+ + ocdca => PPi + AMP + strcoa | cytosol | 6.2.1.3 | - | -
rxn10213: stearoyl-1-acylglycerol-3-phosphate O-acyltransferase | strcoa + 1-octadecanoyl-sn-glycerol 3-phosphate => CoA + 1,2-dioctadecanoyl-sn-glycerol 3-phosphate | cytosol | 2.3.1.51 | - | -
rxn09149: Phospholipase A2 (phosphatidate, n-C18:0) (periplasm) | H2O + 1,2-dioctadecanoyl-sn-glycerol 3-phosphate => H+ + ocdca + 1-octadecanoyl-sn-glycerol 3-phosphate | cytosol | 3.1.1.4 | - | -
rxn09156: Phospholipase A2 (phosphatidylethanolamine, n-C18:0) (periplasm) | H2O + phosphatidylethanolamine dioctadecanoyl <=> 3 H+ + ocdca + L-2-Lysophosphatidylethanolamine | cytosol | 3.1.1.4 | - | -
rxn08088: 1-octadecanoyl-sn-glycerol 3-phosphate O-acyltransferase (n-C18:0) | Octadecanoyl-ACP + 1-octadecanoyl-sn-glycerol 3-phosphate => ACP + 1,2-dioctadecanoyl-sn-glycerol 3-phosphate | cytosol | 2.3.1.51 | - | -
rxn08300: diacylglycerol kinase (n-C18:1) | ATP + 1,2-Diacyl-sn-glycerol dioctadec-11-enoyl => ADP + 1,2-dioctadec-11-enoyl-sn-glycerol 3-phosphate | cytosol | 2.7.1.107 | - | -
rxn08386: enoyl-[acyl-carrier-protein] reductase (NADH) (n-C12:1) | NADH + H+ + trans-3-cis-5-dodecenoyl-[acyl-carrier protein] => NAD + cis-dodec-5-enoyl-[acyl-carrier protein] | cytosol | 1.3.1.9 | - | -
rxn08387: enoyl-[acyl-carrier-protein] reductase (NADPH) (n-C12:1) | NADPH + H+ + trans-3-cis-5-dodecenoyl-[acyl-carrier protein] => NADP + cis-dodec-5-enoyl-[acyl-carrier protein] | cytosol | 1.3.1.10 | - | -
rxn08390: enoyl-[acyl-carrier-protein] reductase (NADH) (n-C14:1) | NADH + H+ + trans-3-cis-7-myristoleoyl-[acyl-carrier protein] => NAD + Tetradecenoyl-ACP | cytosol | 1.3.1.9 | - | -
rxn08435: fatty-acyl-ACP hydrolase | H2O + Tetradecenoyl-ACP => H+ + ACP + tetradecenoate | cytosol | 3.1.2.14 | - | -
rxn08391: enoyl-[acyl-carrier-protein] reductase (NADPH) (n-C14:1) | NADPH + H+ + trans-3-cis-7-myristoleoyl-[acyl-carrier protein] => NADP + Tetradecenoyl-ACP | cytosol | 1.3.1.10 | - | -
rxn08394: enoyl-[acyl-carrier-protein] reductase (NADH) (n-C16:1) | NADH + H+ + trans-3-cis-9-palmitoleoyl-[acyl-carrier protein] => NAD + Hexadecenoyl-ACP | cytosol | 1.3.1.9 | - | -
rxn08437: fatty-acyl-ACP hydrolase | H2O + Hexadecenoyl-ACP => H+ + ACP + hexadecenoate | cytosol | 3.1.2.14 | - | -
rxn08550: glycerol-3-phosphate acyltransferase (C16:1) | Glycerol-3-phosphate + Hexadecenoyl-ACP => ACP + 1-hexadec-9-enoyl-sn-glycerol 3-phosphate | cytosol | 2.3.1.15 | - | -
rxn08395: enoyl-[acyl-carrier-protein] reductase (NADPH) (n-C16:1) | NADPH + H+ + trans-3-cis-9-palmitoleoyl-[acyl-carrier protein] => NADP + Hexadecenoyl-ACP | cytosol | 1.3.1.10 | - | -
rxn08396: enoyl-[acyl-carrier-protein] reductase (NADH) (n-C18:0) | NADH + H+ + trans-octadec-2-enoyl-[acyl-carrier protein] => NAD + Octadecanoyl-ACP | cytosol | 1.3.1.9 | - | -
rxn08551: glycerol-3-phosphate acyltransferase (C18:0) | Glycerol-3-phosphate + Octadecanoyl-ACP => ACP + 1-octadecanoyl-sn-glycerol 3-phosphate | cytosol | 2.3.1.15 | - | -
rxn08397: enoyl-[acyl-carrier-protein] reductase (NADPH) (n-C18:0) | NADPH + H+ + trans-octadec-2-enoyl-[acyl-carrier protein] => NADP + Octadecanoyl-ACP | cytosol | 1.3.1.10 | - | -
rxn08398: enoyl-[acyl-carrier-protein] reductase (NADH) (n-C18:1) | NADH + H+ + trans-3-cis-11-vacceoyl-[acyl-carrier protein] => NAD + Octadecenoyl-ACP | cytosol | 1.3.1.9 | - | -
rxn09455: fatty-acyl-ACP hydrolase | H2O + Octadecenoyl-ACP => H+ + ACP + octadecenoate | cytosol | 3.1.2.14 | - | -
rxn08399: enoyl-[acyl-carrier-protein] reductase (NADPH) (n-C18:1) | NADPH + H+ + trans-3-cis-11-vacceoyl-[acyl-carrier protein] => NADP + Octadecenoyl-ACP | cytosol | 1.3.1.10 | - | -
rxn08448: fatty-acid-CoA ligase (decanoate transport via vectoral Co-A coupling) | ATP + CoA + H+ + Decanoate => PPi + AMP + Decanoyl-CoA | cytosol | 6.2.1.3 | - | -
rxn08456: fatty-acid-CoA ligase (hexanoate transport via vectoral Co-A coupling) | ATP + CoA + H+ + Hexanoate => PPi + AMP + Hexanoyl-CoA | cytosol | 6.2.1.3 | - | -
rxn08457: fatty-acid-CoA ligase (octanoate transport via vectoral Co-A coupling) | ATP + CoA + H+ + octanoate => PPi + AMP + Octanoyl-CoA | cytosol | 6.2.1.3 | - | -
rxn08546: glycerol-3-phosphate acyltransferase (C12:0) | Glycerol-3-phosphate + Dodecanoyl-ACP => ACP + 1-dodecanoyl-sn-glycerol 3-phosphate | cytosol | 2.3.1.15 | - | -
rxn08547: glycerol-3-phosphate acyltransferase (C14:0) | Glycerol-3-phosphate + Myristoyl-ACP => ACP + 1-tetradecanoyl-sn-glycerol 3-phosphate | cytosol | 2.3.1.15 | - | -
rxn08549: glycerol-3-phosphate acyltransferase (C16:0) | Glycerol-3-phosphate + Palmitoyl-ACP => ACP + 1-hexadecanoyl-sn-glycerol 3-phosphate | cytosol | 2.3.1.15 | - | -
rxn08857: Lysyl-tRNA synthetase | ATP + L-Lysine + H+ + tRNA(Lys) => PPi + AMP + L-Lysine-tRNA (Lys) | cytosol | 6.1.1.6 | - | -
rxn08926: murein L,D-carboxypeptidase (murein5px4p) (periplasm) | H2O + two disacharide linked murein units, pentapeptide crosslinked tetrapeptide (A2pm->D-ala) (middle of chain) <=> Ala-Ala + two disacharide linked murein units, tripeptide crosslinked tetrapeptide (A2pm->D-ala) (middle of chain) | cytosol | 3.4.17.13 | - | -
rxn08928: murein L,D-carboxypeptidase (murein5p5p) (periplasm) | H2O + two linked disacharide pentapeptide murein units (uncrosslinked, middle of chain) <=> Ala-Ala + two linked disacharide pentapeptide and tripeptide murein units (uncrosslinked, middle of chain) | cytosol | 3.4.17.13 | - | -
rxn08930: murein L,D-carboxypeptidase (murein5px3p) (periplasm) | H2O + two disacharide linked murein units, pentapeptide corsslinked tripeptide (A2pm->A2pm) (middle of chain) <=> Ala-Ala + two disacharide linked murein units, tripeptide crosslinked tripeptide (A2pm->A2pm) (middle of chain) | cytosol | 3.4.17.13 | - | -
rxn09010: 5'-nucleotidase (dIMP) | H2O + dIMP => Phosphate + H+ + Deoxyinosine | cytosol | 3.1.3.5 | - | -
rxn09016: Nucleoside triphosphate tripolyhydrolase | H2O + GTP => H+ + Guanosine + Triphosphate | cytosol | 3.1.5.1 | - | -
rxn09130: Phospholipase A1 (phosphatidylethanolamine, n-C12:0) (periplasm) | H2O + phosphatidylethanolamine didodecanoyl => H+ + ddca + 2-Acyl-sn-glycero-3-phosphoethanolamine dodecanoyl | cytosol | 3.1.1.32 | - | -
rxn09131: Phospholipase A1 (phosphatidylethanolamine, n-C14:0) (periplasm) | H2O + phosphatidylethanolamine ditetradecanoyl => H+ + Myristic acid + 2-Acyl-sn-glycero-3-phosphoethanolamine tetradecanoyl | cytosol | 3.1.1.32 | - | -
rxn09132: Phospholipase A1 (phosphatidylethanolamine, n-C14:1) (periplasm) | H2O + phosphatidylethanolamine ditetradec-7-enoyl => H+ + tetradecenoate + 2-Acyl-sn-glycero-3-phosphoethanolamine tetradec-7-enoyl | cytosol | 3.1.1.32 | - | -
rxn09133: Phospholipase A1 (phosphatidylethanolamine, n-C16:0) (periplasm) | H2O + phosphatidylethanolamine dihexadecanoyl => H+ + Palmitate + 2-Acyl-sn-glycero-3-phosphoethanolamine (n-C16:0) | cytosol | 3.1.1.32 | - | -
rxn09134: Phospholipase A1 (phosphatidylethanolamine, n-C16:1) (periplasm) | H2O + phosphatidylethanolamine dihexadec-9enoyl => H+ + hexadecenoate + 2-Acyl-sn-glycero-3-phosphoethanolamine hexadec-9-enoyl | cytosol | 3.1.1.32 | - | -
rxn09135: Phospholipase A1 (phosphatidylethanolamine, n-C18:0) (periplasm) | H2O + phosphatidylethanolamine dioctadecanoyl => H+ + ocdca + 2-Acyl-sn-glycero-3-phosphoethanolamine (n-C18:0) | cytosol | 3.1.1.32 | - | -
rxn09136: Phospholipase A1 (phosphatidylethanolamine, n-C18:1) (periplasm) | H2O + phosphatidylethanolamine dioctadec-11-enoyl => H+ + octadecenoate + 2-Acyl-sn-glycero-3-phosphoethanolamine octadec-11-enoyl | cytosol | 3.1.1.32 | - | -
rxn09137: Phospholipase A1 (phosphatidylglycerol, n-C12:0) (periplasm) | H2O + Phosphatidylglycerol didodecanoyl => H+ + ddca + 2-Acyl-sn-glycero-3-phosphoglycerol dodecanoyl | cytosol | 3.1.1.32 | - | -
rxn09138: Phospholipase A1 (phosphatidylglycerol, n-C14:0) (periplasm) | H2O + Phosphatidylglycerol ditetradecanoyl => H+ + Myristic acid + 2-Acyl-sn-glycero-3-phosphoglycerol tetradecanoyl | cytosol | 3.1.1.32 | - | -
rxn09139: Phospholipase A1 (phosphatidylglycerol, n-C14:1) (periplasm) | H2O + Phosphatidylglycerol ditetradec-7-enoyl => H+ + tetradecenoate + 2-Acyl-sn-glycero-3-phosphoglycerol tetradec-7-enoyl | cytosol | 3.1.1.32 | - | -
rxn09140: Phospholipase A1 (phosphatidylglycerol, n-C16:0) (periplasm) | H2O + Phosphatidylglycerol dihexadecanoyl => H+ + Palmitate + 2-Acyl-sn-glycero-3-phosphoglycerol hexadecanoyl | cytosol | 3.1.1.32 | - | -
rxn09141: Phospholipase A1 (phosphatidylglycerol, n-C16:1) (periplasm) | H2O + Phosphatidylglycerol dihexadec-9-enoyl => H+ + hexadecenoate + 2-Acyl-sn-glycero-3-phosphoglycerol hexadec-9-enoyl | cytosol | 3.1.1.32 | - | -
rxn09142: Phospholipase A1 (phosphatidylglycerol, n-C18:0) (periplasm) | H2O + Phosphatidylglycerol dioctadecanoyl => H+ + ocdca + 2-Acyl-sn-glycero-3-phosphoglycerol octadecanoyl | cytosol | 3.1.1.32 | - | -
rxn09143: Phospholipase A1 (phosphatidylglycerol, n-C18:1) (periplasm) | H2O + Phosphatidylglycerol dioctadec-11-enoyl => H+ + octadecenoate + 2-Acyl-sn-glycero-3-phosphoglycerol octadec-11-enoyl | cytosol | 3.1.1.32 | - | -
rxn09151: Phospholipase A2 (phosphatidylethanolamine, n-C12:0) (periplasm) | H2O + phosphatidylethanolamine didodecanoyl => H+ + ddca + 1-Acyl-sn-glycero-3-phosphoethanolamine dodecanoyl | cytosol | 3.1.1.4 | - | -
rxn09152: Phospholipase A2 (phosphatidylethanolamine, n-C14:0) (periplasm) | H2O + phosphatidylethanolamine ditetradecanoyl => H+ + Myristic acid + 1-Acyl-sn-glycero-3-phosphoethanolamine tetradecanoyl | cytosol | 3.1.1.4 | - | -
rxn09153: Phospholipase A2 (phosphatidylethanolamine, n-C14:1) (periplasm) | H2O + phosphatidylethanolamine ditetradec-7-enoyl => H+ + tetradecenoate + 1-Acyl-sn-glycero-3-phosphoethanolamine tetradec-7-enoyl | cytosol | 3.1.1.4 | - | -
rxn09154: Phospholipase A2 (phosphatidylethanolamine, n-C16:0) (periplasm) | H2O + phosphatidylethanolamine dihexadecanoyl => H+ + Palmitate + 1-Acyl-sn-glycero-3-phosphoethanolamine hexadecanoyl | cytosol | 3.1.1.4 | - | -
rxn09155: Phospholipase A2 (phosphatidylethanolamine, n-C16:1) (periplasm) | H2O + phosphatidylethanolamine dihexadec-9enoyl => H+ + hexadecenoate + 1-Acyl-sn-glycero-3-phosphoethanolamine hexadec-9-enoyl | cytosol | 3.1.1.4 | - | -
rxn09157: Phospholipase A2 (phosphatidylethanolamine, n-C18:1) (periplasm) | H2O + phosphatidylethanolamine dioctadec-11-enoyl => H+ + L-2-Lysophosphatidylethanolamine + octadecenoate | cytosol | 3.1.1.4 | - | -
rxn09158: Phospholipase A2 (phosphatidylglycerol, n-C12:0) (periplasm) | H2O + Phosphatidylglycerol didodecanoyl => H+ + ddca + 1-Acyl-sn-glycero-3-phosphoglycerol dodecanoyl | cytosol | 3.1.1.4 | - | -
rxn09159: Phospholipase A2 (phosphatidylglycerol, n-C14:0) (periplasm) | H2O + Phosphatidylglycerol ditetradecanoyl => H+ + Myristic acid + 1-Acyl-sn-glycero-3-phosphoglycerol tetradecanoyl | cytosol | 3.1.1.4 | - | -
rxn09160: Phospholipase A2 (phosphatidylglycerol, n-C14:1) (periplasm) | H2O + Phosphatidylglycerol ditetradec-7-enoyl => H+ + tetradecenoate + 1-Acyl-sn-glycero-3-phosphoglycerol tetradec-7-enoyl | cytosol | 3.1.1.4 | - | -
rxn09161: Phospholipase A2 (phosphatidylglycerol, n-C16:0) (periplasm) | H2O + Phosphatidylglycerol dihexadecanoyl => H+ + Palmitate + 1-Acyl-sn-glycero-3-phosphoglycerol hexadecanoyl | cytosol | 3.1.1.4 | - | -
rxn09162: Phospholipase A2 (phosphatidylglycerol, n-C16:1) (periplasm) | H2O + Phosphatidylglycerol dihexadec-9-enoyl => H+ + hexadecenoate + 1-Acyl-sn-glycero-3-phosphoglycerol hexadec-9-enoyl | cytosol | 3.1.1.4 | - | -
rxn09163: Phospholipase A2 (phosphatidylglycerol, n-C18:0) (periplasm) | H2O + Phosphatidylglycerol dioctadecanoyl => H+ + ocdca + 1-Acyl-sn-glycero-3-phosphoglycerol octadecanoyl | cytosol | 3.1.1.4 | - | -
rxn09164: Phospholipase A2 (phosphatidylglycerol, n-C18:1) (periplasm) | H2O + Phosphatidylglycerol dioctadec-11-enoyl => H+ + octadecenoate + 1-Acyl-sn-glycero-3-phosphoglycerol octadec-11-enoyl | cytosol | 3.1.1.4 | - | -
rxn09341: UDP-N-acetyl-D-glucosamine pyrophosphohydrolase (periplasm) | H2O + UDP-N-acetylglucosamine => UMP + N-Acetyl-D-glucosamine1-phosphate | cytosol | 3.6.1.45 | - | -
rxn09348: UDPgalactose pyrophosphohydrolase | H2O + UDP-galactose => UMP + D-Galactose 1-phosphate | cytosol | 3.6.1.45 | - | -
rxn09355: UDP-D-glucuronate pyrophosphohydrolase (periplasm) | H2O + UDPglucuronate => UMP + D-Glucuronate 1-phosphate | cytosol | 3.6.1.45 | - | -
rxn09399: 1,4-alpha-glucan branching enzyme | Amylose <=> Glycogen | cytosol | 2.4.1.18 | - | -
rxn05740: cpd00155 phosphorylase | Phosphate + H+ + Glycogen <=> Glucose-1-phosphate + glycogen(n-1) | cytosol | 2.4.1.1 | - | -
rxn10363: glycogen phosphorylase | Phosphate + H+ + branching glycogen <=> Glucose-1-phosphate + glycogen(n-1)branch | cytosol | 2.4.1.1 | - | -
rxn09398: glycogen synthase (UDPGlc) | UDP-glucose + glycogen(n-1) <=> UDP + Glycogen | cytosol | 2.4.1.11 | - | -
rxn08605: 1,4-alpha-glucan branching enzyme (glycogen -> bglycogen) | Glycogen <=> branching glycogen | cytosol | 2.4.1.18 | - | -
rxn09445: fatty-acid--CoA ligase (n-C26:0), peroxisomal | ATP + CoA + H+ + hexacosanoate => PPi + AMP + Hexacosanoyl-CoA | cytosol | 6.2.1.3 | - | -
rxn09446: fatty-acid--CoA ligase (n-C24:0), peroxisomal | ATP + CoA + H+ + tetracosanoate => PPi + AMP + Lignoceroyl-CoA | cytosol | 6.2.1.3 | - | -
rxn09454: fatty-acyl-ACP hydrolase | H2O + Octadecynoyl-ACP => H+ + ACP + octadecynoate | cytosol | 3.1.2.14 | - | -
rxn09447: fatty-acid--CoA ligase (octadecynoate) | ATP + CoA + H+ + octadecynoate => PPi + AMP + Octadecynoyl-CoA | cytosol | 6.2.1.3 | - | -
rxn09523: NADH dehydrogenase, mitochondrial | NADH + H+ + Ubiquinone-6 => NAD + Ubiquinol-6 | cytosol | 1.6.99.3 | - | -
rxn09633: 4-amino-5-hydroxymethyl-2-methylpyrimidine synthetase | AIR => Phosphate + Glycolaldehyde + Toxopyrimidine | cytosol | - | - | -
rxn09888: cytosine 5-methyltransferase | S-Adenosyl-L-methionine + Cytosine => S-Adenosyl-homocysteine + H+ + 5-Methylcytosine | cytosol | 2.1.1.37 | - | -
rxn09952: alpha-amylase | Starch <=> Dextrin | cytosol | 3.2.1.1 | - | -
rxn09995: xylan 1,4-beta-xylosidase | H2O + 1,4-beta-D-Xylan <=> Xylose | cytosol | 3.2.1.37 | - | -
rxn10019: fatty-acid--CoA ligase (Iso-C16:1) | ATP + CoA + Fatty acid (Iso-C16:1) => PPi + AMP + Iso-C16:1 CoA | cytosol | 6.2.1.3 | - | -
rxn10020: fatty-acid--CoA ligase (anteiso-C17:1) | ATP + CoA + Fatty acid (Anteiso-C17:1) => PPi + AMP + Anteiso-C17:1 CoA | cytosol | 6.2.1.3 | - | -
rxn10021: fatty-acid--CoA ligase (Iso-C17:1) | ATP + CoA + Fatty acid (Iso-C17:1) => PPi + AMP + Iso-C17:1 CoA | cytosol | 6.2.1.3 | - | -
rxn10054: dCMP deaminase (CMP) | H2O + CMP + H+ => NH3 + UMP | cytosol | 3.5.4.12 | - | -
rxn10060: NAD kinase (dTTP) | NAD + TTP => NADP + dTDP | cytosol | 2.7.1.23 | - | -
rxn10192: CDP-glycerol:poly(glycerophosphate) glycerophosphotransferase | 45 CDPglycerol + N-Acetyl-beta-D-mannosaminyl-1,4-N-acetyl-D- glucosaminyldiphosphoundecaprenol => 45 CMP + Prenol-45n teichoic acid | cytosol | 2.7.8.12 | - | -
rxn10194: Teichoic acid (unsubstituted) export | Prenol-45n teichoic acid + Peptidoglycan polymer (n-1 subunits) => Undecaprenylphosphate + glycerol teichoic acid (n=45), linked, unsubstituted | cytosol | 3.6.3.40 | - | -
rxn10196: Teichoic acid (D-alanine substituted) export | Prenol-45n teichoic acid-alanine substituted + Peptidoglycan polymer (n-1 subunits) => Undecaprenylphosphate + glycerol teichoic acid (n=45), linked, D-ala substituted | cytosol | 3.6.3.40 | - | -
rxn10202: palmitoyl-glycerol-3-phosphate O-acyltransferase | Glycerol-3-phosphate + Palmitoyl-CoA => CoA + 1-hexadecanoyl-sn-glycerol 3-phosphate | cytosol | 2.3.1.15 | - | -
rxn10203: myristoyl-glycerol-3-phosphate O-acyltransferase | Glycerol-3-phosphate + Myristoyl-CoA => CoA + 1-tetradecanoyl-sn-glycerol 3-phosphate | cytosol | 2.3.1.15 | - | -
rxn10253: isoheptadecanoyl-Diacylglycerol kinase | ATP + 1,2-Diisoheptadecanoyl-sn-glycerol => ADP + 1,2-diisoheptadecanoyl-sn-glycerol 3-phosphate | cytosol | 2.7.1.107 | - | -
rxn10254: anteisoheptadecanoyl-Diacylglycerol kinase | ATP + 1,2-Dianteisoheptadecanoyl-sn-glycerol => ADP + 1,2-dianteisoheptadecanoyl-sn-glycerol 3-phosphate | cytosol | 2.7.1.107 | - | -
rxn10255: isotetradecanoyl-Diacylglycerol kinase | ATP + 1,2-Diisotetradecanoyl-sn-glycerol => ADP + 1,2-diisotetradecanoyl-sn-glycerol 3-phosphate | cytosol | 2.7.1.107 | - | -
rxn10256: isopentadecanoyl-Diacylglycerol kinase | ATP + 1,2-Diisopentadecanoyl-sn-glycerol => ADP + 1,2-diisopentadecanoyl-sn-glycerol 3-phosphate | cytosol | 2.7.1.107 | - | -
rxn10257: anteisopentadecanoyl-Diacylglycerol kinase | ATP + 1,2-Dianteisopentadecanoyl-sn-glycerol => ADP + 1,2-dianteisopentadecanoyl-sn-glycerol 3-phosphate | cytosol | 2.7.1.107 | - | -
rxn10258: isohexadecanoyl-Diacylglycerol kinase | ATP + 1,2-Diisohexadecanoyl-sn-glycerol => ADP + 1,2-diisohexadecanoyl-sn-glycerol 3-phosphate | cytosol | 2.7.1.107 | - | -
rxn10289: palmitoyl-lipoteichoic acid synthesis (n=24), linked, unsubstituted | 24 CDPglycerol + Diglucosyl-1,2 dipalmitoylglycerol => 24 CMP + Palmitoyllipoteichoic acid (n=24), linked, unsubstituted | cytosol | 2.7.8.12 | - | -
rxn10290: myristoyl-lipoteichoic acid synthesis (n=24), linked, unsubstituted | 24 CDPglycerol + Diglucosyl-1,2 dimyristoylglycerol => 24 CMP + Myristoyllipoteichoic acid (n=24), linked, unsubstituted | cytosol | 2.7.8.12 | - | -
rxn10291: stearoyl-lipoteichoic acid synthesis (n=24), linked, unsubstituted | 24 CDPglycerol + Diglucosyl-1,2 distearoylglycerol => 24 CMP + Stearoyllipoteichoic acid (n=24), linked, unsubstituted | cytosol | 2.7.8.12 | - | -
rxn10292: isoheptadecanoyl-lipoteichoic acid synthesis (n=24), linked, unsubstituted | 24 CDPglycerol + Diglucosyl-1,2 diisoheptadecanoylglycerol => 24 CMP + Isoheptadecanoyllipoteichoic acid (n=24), linked, unsubstituted | cytosol | 2.7.8.12 | - | -
rxn10293: anteisoheptadecanoyl-lipoteichoic acid synthesis (n=24), linked, unsubstituted | 24 CDPglycerol + Diglucosyl-1,2 dianteisoheptadecanoylglycerol => 24 CMP + Anteisoheptadecanoyllipoteichoic acid (n=24), linked, unsubstituted | cytosol | 2.7.8.12 | - | -
rxn10294: isotetradecanoyl-lipoteichoic acid synthesis (n=24), linked, unsubstituted | 24 CDPglycerol + Diglucosyl-1,2 diisotetradecanoylglycerol => 24 CMP + Isotetradecanoyllipoteichoic acid (n=24), linked, unsubstituted | cytosol | 2.7.8.12 | - | -
rxn10295: isopentadecanoyl-lipoteichoic acid synthesis (n=24), linked, unsubstituted | 24 CDPglycerol + Diglucosyl-1,2 diisopentadecanoylglycerol => 24 CMP + Isopentadecanoyllipoteichoic acid (n=24), linked, unsubstituted | cytosol | 2.7.8.12 | - | -
rxn10296: anteisopentadecanoyl-lipoteichoic acid synthesis (n=24), linked, unsubstituted | 24 CDPglycerol + Diglucosyl-1,2 dianteisopentadecanoylglycerol => 24 CMP + Anteisopentadecanoyllipoteichoic acid (n=24), linked, unsubstituted | cytosol | 2.7.8.12 | - | -
rxn10297: isohexadecanoyl-lipoteichoic acid synthesis (n=24), linked, unsubstituted | 24 CDPglycerol + Diglucosyl-1,2 diisohexadecanoylglycerol => 24 CMP + Isohexadecanoyllipoteichoic acid (n=24), linked, unsubstituted | cytosol | 2.7.8.12 | - | -
rxn10404: fatty-acid--CoA ligase (Iso-C14:0) | ATP + CoA + H+ + fa1 => PPi + AMP + Iso-C14:0 CoA | cytosol | 6.2.1.3 | - | -
rxn10405: fatty-acid--CoA ligase (anteiso-C15:0) | ATP + CoA + H+ + fa4 => PPi + AMP + Anteiso-C15:0 CoA | cytosol | 6.2.1.3 | - | -
rxn10406: fatty-acid--CoA ligase (Iso-C15:0) | ATP + CoA + H+ + fa3 => PPi + AMP + Iso-C15:0 CoA | cytosol | 6.2.1.3 | - | -
rxn10407: fatty-acid--CoA ligase (Iso-C16:0) | ATP + CoA + H+ + fa6 => PPi + AMP + Iso-C16:0 CoA | cytosol | 6.2.1.3 | - | -
rxn10408: fatty-acid--CoA ligase (anteiso-C17:0) | ATP + CoA + H+ + fa12 => PPi + AMP + Anteiso-C17:0 CoA | cytosol | 6.2.1.3 | - | -
rxn10409: fatty-acid--CoA ligase (Iso-C17:0) | ATP + CoA + H+ + fa11 => PPi + AMP + Iso-C17:0 CoA | cytosol | 6.2.1.3 | - | -
rxn11548: S-Adenosyl-L-methionine:tRNA (guanine-N1-)-methyltransferase | S-Adenosyl-L-methionine + tRNA guanine => S-Adenosyl-homocysteine + H+ + tRNA containing N1-methylguanine | cytosol | 2.1.1.31 | - | -
rxn11550: S-Adenosyl-L-methionine:tRNA (guanine-N7-)-methyltransferase | S-Adenosyl-L-methionine + tRNA guanine => S-Adenosyl-homocysteine + tRNA containing N7-methylguanine | cytosol | 2.1.1.33 | - | -
rxn11977: Plasmenylcholine 2-acylhydrolase | H2O + Plasmenylcholine => Carboxylic acid + H+ + 1-Alkenylglycerophosphocholine | cytosol | 3.1.1.4 | - | -
rxn12218: ferrochelatase | Fe2+ + Protoporphyrin <=> Heme + 2 H+ | cytosol | - | - | -
rxn12778: adenine phosphoribosyltransferase | PPi + AICAR <=> PRPP + C04051 | cytosol | 2.4.2.7 | - | -
rxn13728: NADH dehydrogenase (methylmenaquinone7 & no proton) | NADH + H+ + methylmenaquinone 7 => NAD + methymenaquinol 7 | cytosol | 1.6.99.3 | - | -
rxn13741: proline oxidase | L-Proline + Ubiquinone-8 => H+ + 1-Pyrroline-5-carboxylate + Ubiquinol-8 | cytosol | 1.5.1.2 | - | -
rxn13936: Peptidoglycan subunit synthesis | 2 Undecaprenyl-diphospho-N-acetylmuramoyl--N-acetylglucosamine-L-ala-D-glu-meso-2-6-diaminopimeloyl-D-ala-D-ala => 2 H+ + 2 Bactoprenyl diphosphate + two linked disacharide pentapeptide murein units (uncrosslinked, middle of chain) | cytosol | - | - | -
rxn14132: [enzyme]-S-sulfanylcysteine:tRNA-uridine sulfurtransferase(ATP-hydrolysing) | ATP + tRNA uridine + C15812 <=> PPi + AMP + C15811 + tRNA containing s2U | cytosol | 2.8.1.4 | - | -
rxn03371: AMP,sulfite:(acceptor) oxidoreductase | AMP + Cytochrome c3+ + Selenite => 2 H+ + Cytochrome c2+ + Adenylylselenate | cytosol | 1.8.99.2 | - | -
rxn13994: AMP,sulfite:(acceptor) oxidoreductase | 2 Cytochrome c2+ + Adenylylselenate => AMP + 2 Cytochrome c3+ + Selenite | cytosol | 1.8.99.2 | - | -
rxn06181: ATP:[protein]-L-tyrosine O-phosphotransferase (receptor-type) | ATP + Protein tyrosine => ADP + Protein tyrosine phosphate | cytosol | 2.7.10.1, 2.7.10.2, 2.7.12.1, 2.7.12.2 | - | -
rxn06182: Protein-tyrosine-phosphate phosphohydrolase | H2O + Protein tyrosine phosphate => Phosphate + H+ + Protein tyrosine | cytosol | 3.1.3.48 | - | -
rxn06195: S-Adenosyl-L-methionine:protein-L-glutamate O-methyltransferase | S-Adenosyl-L-methionine + Protein glutamate => S-Adenosyl-homocysteine + Protein glutamate methyl ester | cytosol | 2.1.1.80 | - | -
rxn06196: Protein-L-glutamate-O4-methyl-ester acylhydrolase | H2O + Protein glutamate methyl ester <=> H+ + Methanol + Protein glutamate | cytosol | 3.1.1.61 | - | -
rxn06836: L-Alanyl-tRNA:UDP-N-acetylmuramoyl-L-alanyl-D-glutamyl-L-lysyl-D- | Undecaprenyl-diphospho-N-acetylmuramoyl-(N-acetylglucosamine)-L-alanyl-D-glutaminyl-L-lysyl-D-alanyl-D-alanine + 5 Glycyl-tRNA(Gly) => 5 H+ + Undecaprenyl-diphospho-N-acetylmuramoyl-(N-acetylglucosamine)-L- alanyl-D-glutaminyl-L-lysyl-(glycyl)5-D-alanyl-D-alanine + 5 tRNA(Gly) | cytosol | 2.3.2.10 | - | -
rxn06837: L-Alanyl-tRNA:UDP-N-acetylmuramoyl-L-alanyl-D-glutamyl-L-lysyl-D- | 4 H+ + Undecaprenyl-diphospho-N-acetylmuramoyl-(N-acetylglucosamine)-L- alanyl-D-isoglutaminyl-L-lysyl-(glycyl)5-D-alanyl-D-alanine + 5 tRNA(Gly) => Undecaprenyl-diphospho-N-acetylmuramoyl-(N-acetylglucosamine)-L-alanyl-D-isoglutaminyl-L-lysyl-D-alanyl-D-alanine + 5 Glycyl-tRNA(Gly) | cytosol | 2.3.2.10 | - | -
rxn06838: L-Alanyl-tRNA:UDP-N-acetylmuramoyl-L-alanyl-D-glutamyl-L-lysyl-D- | Undecaprenyl-diphospho-N-acetylmuramoyl-(N-acetylglucosamine)-L-alanyl-D-glutaminyl-meso-2,6-diaminopimeloyl-D-alanyl-D-alanine + 5 Glycyl-tRNA(Gly) => 5 H+ + Undecaprenyl-diphospho-N-acetylmuramoyl-(N-acetylglucosamine)-L- alanyl-D-glutaminyl-meso-2,6-diaminopimeloyl-(glycyl)5-D-alanyl-D- alanine + 5 tRNA(Gly) | cytosol | 2.3.2.10 | - | -